Organism: Digitaria exilis

Inferred computationally, by protein orthology, from the curated rice pathway; names of forms and residue numbers follow that pathway's proteins.

Steps in order:

Step 1. Asparaginase
Equation: H2O + L-Asn -> L-Asp + NH3
Compartment: cytosol
Catalyst: asparaginase, asparaginase activity (EC 3.5.1.1)
Where:
  L-Asn = L-asparagine zwitterion
  L-Asp = L-aspartate(1-)
  asparaginase = any of Homologues of L-asparaginase 4 precursor (LOC_OS04G58600.1), Dexi7A01G0014540, Homologues of asparaginase (LOC_Os03g40070), Homologues of asparaginase (LOC_Os04g55710)
  Homologues of L-asparaginase 4 precursor (LOC_OS04G58600.1) = any of Dexi7B01G0024080, Dexi7A01G0023460
  Homologues of asparaginase (LOC_Os03g40070) = any of Dexi9A01G0016820, Dexi9B01G0011420
  Homologues of asparaginase (LOC_Os04g55710) = any of Dexi7A01G0021130, Dexi7B01G0021850
Next: step 2
Leads on, in another pathway, to: Aspartate aminotransferase; Conversion of L-Glu to L-Asp

Step 2. Aspartate aminotransferase
Equation: L-Asp + 2OG -> L-Glu + OA
Compartment: cytosol
Where:
  2OG = 2-oxoglutarate(2-)
  L-Glu = L-glutamate(1-)
  OA = oxaloacetate(2-)

Genes (7): Dexi7A01G0014540, Dexi7A01G0021130, Dexi7A01G0023460, Dexi7B01G0021850, Dexi7B01G0024080, Dexi9A01G0016820, Dexi9B01G0011420

Pathway: Asparagine degradation I
Plant Reactome R-DEX-1119393; GO: obsolete L-asparagine catabolic process via L-aspartate (GO:0033345)

Parent pathway: Amino acid catabolism